# Protein export - Streptomyces flavofungini
KEGG pathway sfp03060
Organism: Streptomyces flavofungini (Prokaryotes > Bacteria > Actinomycetota > Streptomyces)
The steps and any description are KEGG's general ones. This genome's genes are matched to them by orthology.
Class: Genetic Information Processing > Folding, sorting and degradation

Genes:
secY (QUY26_15360): preprotein translocase subunit SecY [K03076]
secE (QUY26_15545): preprotein translocase subunit SecE [K03073]
secG (QUY26_30630): preprotein translocase subunit SecG [K03075]
secD (QUY26_33525): protein translocase subunit SecD [K03072]
secF (QUY26_33530): protein translocase subunit SecF [K03074]
secD (QUY26_01650): protein translocase subunit SecD [K12257]
yajC (QUY26_33520): preprotein translocase subunit YajC [K03210]
yidC (QUY26_19615): membrane protein insertase YidC [K03217]
yidC (QUY26_25005): membrane protein insertase YidC [K03217]
secA (QUY26_24200): preprotein translocase subunit SecA [K03070; EC 7.4.2.8]
ffh (QUY26_10395): signal recognition particle protein [K03106; EC 3.6.5.4]
ffs (QUY26_20625): signal recognition particle sRNA small type [K01983]
ftsY (QUY26_10425): signal recognition particle-docking protein FtsY [K03110]
QUY26_29475: ArsA-related P-loop ATPase [K01551; EC 7.3.2.7, 7.3.-.-]
QUY26_08910: twin-arginine translocase TatA/TatE family subunit [K03116]
tatA (QUY26_32585): Sec-independent protein translocase subunit TatA [K03116]
QUY26_12955: sec-independent translocase [K03117]
tatC (QUY26_32590): twin-arginine translocase subunit TatC [K03118]
lepB (QUY26_10325): signal peptidase I [K03100; EC 3.4.21.89]
lepB (QUY26_10330): signal peptidase I [K03100; EC 3.4.21.89]
lepB (QUY26_10335): signal peptidase I [K03100; EC 3.4.21.89]
lepB (QUY26_10340): signal peptidase I [K03100; EC 3.4.21.89]
lspA (QUY26_29770): signal peptidase II [K03101; EC 3.4.23.36]
